Thhalv10018661m.g targets (part 3 of 3)
Eutrema salsugineum, PlantRegMap

Method: promoter scan with the factor's binding motif, no further support

Genes with the motif in their promoter, continued:
Thhalv10013897m.g Thhalv10025479m.g Thhalv10020538m.g Thhalv10022112m.g Thhalv10015279m.g Thhalv10013223m.g Thhalv10006122m.g Thhalv10013557m.g Thhalv10024536m.g Thhalv10012303m.g Thhalv10020910m.g Thhalv10000033m.g Thhalv10014471m.g Thhalv10006841m.g Thhalv10005603m.g Thhalv10016513m.g Thhalv10013751m.g Thhalv10008886m.g Thhalv10017873m.g Thhalv10023045m.g Thhalv10012485m.g Thhalv10007106m.g Thhalv10018686m.g Thhalv10028592m.g Thhalv10021145m.g
Thhalv10008635m.g Thhalv10002537m.g Thhalv10016086m.g Thhalv10011764m.g Thhalv10011107m.g Thhalv10021133m.g Thhalv10006746m.g Thhalv10017208m.g Thhalv10025144m.g Thhalv10025883m.g Thhalv10017857m.g Thhalv10003211m.g Thhalv10007876m.g Thhalv10020687m.g Thhalv10028882m.g Thhalv10020957m.g Thhalv10012637m.g Thhalv10010839m.g Thhalv10028099m.g Thhalv10020647m.g Thhalv10007703m.g Thhalv10018924m.g Thhalv10016996m.g Thhalv10005224m.g Thhalv10007548m.g
Thhalv10017818m.g Thhalv10005586m.g Thhalv10011405m.g Thhalv10025134m.g Thhalv10007049m.g Thhalv10026290m.g Thhalv10007672m.g Thhalv10005442m.g Thhalv10011865m.g Thhalv10013153m.g Thhalv10011439m.g Thhalv10011969m.g Thhalv10006716m.g Thhalv10027579m.g Thhalv10019319m.g Thhalv10026317m.g Thhalv10007681m.g Thhalv10024076m.g Thhalv10028423m.g Thhalv10012241m.g Thhalv10020580m.g Thhalv10007531m.g Thhalv10001802m.g Thhalv10025717m.g Thhalv10028433m.g
Thhalv10007910m.g Thhalv10013865m.g Thhalv10003044m.g Thhalv10011231m.g Thhalv10015695m.g Thhalv10028238m.g Thhalv10004696m.g Thhalv10024088m.g Thhalv10028091m.g Thhalv10013368m.g Thhalv10010340m.g Thhalv10016694m.g Thhalv10000973m.g Thhalv10004012m.g Thhalv10023862m.g Thhalv10016551m.g Thhalv10022878m.g Thhalv10020373m.g Thhalv10008338m.g Thhalv10002584m.g Thhalv10015428m.g Thhalv10001651m.g Thhalv10026972m.g Thhalv10025122m.g Thhalv10021776m.g
Thhalv10017308m.g Thhalv10012775m.g Thhalv10024378m.g Thhalv10002680m.g Thhalv10021847m.g Thhalv10005742m.g Thhalv10013761m.g Thhalv10027243m.g Thhalv10028462m.g Thhalv10012211m.g Thhalv10027505m.g Thhalv10017594m.g Thhalv10028924m.g Thhalv10011479m.g Thhalv10015309m.g Thhalv10023797m.g Thhalv10002483m.g Thhalv10010369m.g Thhalv10026857m.g Thhalv10001127m.g Thhalv10028685m.g Thhalv10007651m.g Thhalv10008910m.g Thhalv10012974m.g Thhalv10012959m.g
Thhalv10028019m.g Thhalv10028170m.g Thhalv10002883m.g Thhalv10015124m.g Thhalv10002586m.g Thhalv10002264m.g Thhalv10021346m.g Thhalv10018660m.g Thhalv10018090m.g Thhalv10010297m.g Thhalv10020728m.g Thhalv10006555m.g Thhalv10005163m.g Thhalv10003281m.g Thhalv10003595m.g Thhalv10006844m.g Thhalv10003289m.g Thhalv10027586m.g Thhalv10011893m.g Thhalv10016914m.g Thhalv10021841m.g Thhalv10017602m.g Thhalv10003648m.g Thhalv10023036m.g Thhalv10027612m.g
Thhalv10026325m.g Thhalv10026037m.g Thhalv10018268m.g Thhalv10024211m.g Thhalv10021753m.g Thhalv10016600m.g Thhalv10002621m.g Thhalv10026841m.g Thhalv10026837m.g Thhalv10006856m.g Thhalv10000346m.g Thhalv10004735m.g Thhalv10020490m.g Thhalv10011341m.g Thhalv10012884m.g Thhalv10024608m.g Thhalv10022759m.g Thhalv10009165m.g Thhalv10019047m.g Thhalv10003796m.g Thhalv10025272m.g Thhalv10009790m.g Thhalv10010217m.g Thhalv10009926m.g Thhalv10003815m.g
Thhalv10020725m.g Thhalv10010432m.g Thhalv10026874m.g Thhalv10012282m.g Thhalv10027304m.g Thhalv10000256m.g Thhalv10007296m.g Thhalv10007067m.g Thhalv10001107m.g Thhalv10003769m.g Thhalv10002604m.g Thhalv10010012m.g Thhalv10016752m.g Thhalv10025512m.g Thhalv10003545m.g Thhalv10012365m.g Thhalv10013035m.g Thhalv10024772m.g Thhalv10016667m.g Thhalv10001849m.g Thhalv10025323m.g Thhalv10027800m.g Thhalv10015304m.g Thhalv10021044m.g Thhalv10007903m.g
Thhalv10009354m.g Thhalv10006338m.g Thhalv10029060m.g Thhalv10026793m.g Thhalv10012484m.g Thhalv10010786m.g Thhalv10027420m.g Thhalv10018182m.g Thhalv10026142m.g Thhalv10028196m.g Thhalv10026442m.g Thhalv10025146m.g Thhalv10002902m.g Thhalv10016271m.g Thhalv10021382m.g Thhalv10024342m.g Thhalv10023140m.g Thhalv10023912m.g Thhalv10023226m.g Thhalv10020375m.g Thhalv10002379m.g Thhalv10026159m.g Thhalv10012285m.g Thhalv10029314m.g Thhalv10023591m.g
Thhalv10011148m.g Thhalv10018240m.g Thhalv10007235m.g Thhalv10001998m.g Thhalv10002667m.g Thhalv10000998m.g Thhalv10028257m.g Thhalv10013929m.g Thhalv10005123m.g Thhalv10003296m.g Thhalv10005299m.g Thhalv10028267m.g Thhalv10007025m.g Thhalv10002790m.g Thhalv10001335m.g Thhalv10005358m.g Thhalv10003812m.g Thhalv10002353m.g Thhalv10018161m.g Thhalv10018275m.g Thhalv10016214m.g Thhalv10016205m.g Thhalv10028709m.g Thhalv10005040m.g Thhalv10013792m.g
Thhalv10025680m.g Thhalv10022140m.g Thhalv10024006m.g Thhalv10017553m.g Thhalv10007046m.g Thhalv10014073m.g Thhalv10012140m.g Thhalv10010009m.g Thhalv10022629m.g Thhalv10000884m.g Thhalv10022771m.g Thhalv10018628m.g Thhalv10028694m.g Thhalv10010064m.g Thhalv10016316m.g Thhalv10008766m.g Thhalv10002591m.g Thhalv10020237m.g Thhalv10013046m.g Thhalv10024844m.g Thhalv10016368m.g Thhalv10016289m.g Thhalv10005155m.g Thhalv10014821m.g Thhalv10009254m.g
Thhalv10009557m.g Thhalv10012979m.g Thhalv10000196m.g Thhalv10017450m.g Thhalv10020139m.g Thhalv10021691m.g Thhalv10000746m.g Thhalv10002502m.g Thhalv10017205m.g Thhalv10012164m.g Thhalv10006806m.g Thhalv10011581m.g Thhalv10022026m.g Thhalv10016177m.g Thhalv10018218m.g Thhalv10012091m.g Thhalv10014327m.g Thhalv10016949m.g Thhalv10000034m.g Thhalv10016678m.g Thhalv10027716m.g Thhalv10000740m.g Thhalv10000024m.g Thhalv10018005m.g Thhalv10028174m.g
Thhalv10015085m.g Thhalv10000428m.g Thhalv10026248m.g Thhalv10028914m.g Thhalv10005684m.g Thhalv10014011m.g Thhalv10006478m.g Thhalv10010818m.g Thhalv10003760m.g Thhalv10021089m.g Thhalv10006932m.g Thhalv10016251m.g Thhalv10019530m.g Thhalv10017645m.g Thhalv10019437m.g Thhalv10021158m.g Thhalv10003404m.g Thhalv10029287m.g Thhalv10005716m.g Thhalv10004006m.g Thhalv10003360m.g Thhalv10000775m.g Thhalv10015374m.g Thhalv10028020m.g Thhalv10024544m.g
Thhalv10012942m.g Thhalv10009614m.g Thhalv10005798m.g Thhalv10011017m.g Thhalv10011736m.g Thhalv10013467m.g Thhalv10028991m.g Thhalv10003964m.g Thhalv10011091m.g Thhalv10012739m.g Thhalv10004973m.g Thhalv10001995m.g Thhalv10009362m.g Thhalv10014410m.g Thhalv10022405m.g Thhalv10006517m.g Thhalv10018757m.g Thhalv10014531m.g Thhalv10023551m.g Thhalv10001286m.g Thhalv10018169m.g Thhalv10013821m.g Thhalv10019115m.g Thhalv10026349m.g Thhalv10007411m.g
Thhalv10015451m.g Thhalv10007165m.g Thhalv10015185m.g Thhalv10019357m.g Thhalv10017395m.g Thhalv10013874m.g Thhalv10005325m.g Thhalv10001650m.g Thhalv10018456m.g Thhalv10027890m.g Thhalv10016343m.g Thhalv10016984m.g Thhalv10003521m.g Thhalv10027425m.g Thhalv10012499m.g Thhalv10009643m.g Thhalv10014509m.g Thhalv10003186m.g Thhalv10025350m.g Thhalv10022724m.g Thhalv10006794m.g Thhalv10014281m.g Thhalv10024366m.g Thhalv10005153m.g Thhalv10003358m.g
Thhalv10011132m.g Thhalv10026731m.g Thhalv10011741m.g Thhalv10018020m.g Thhalv10029199m.g Thhalv10019786m.g Thhalv10014491m.g Thhalv10002674m.g Thhalv10017994m.g Thhalv10016065m.g Thhalv10004326m.g Thhalv10008827m.g Thhalv10000239m.g Thhalv10014723m.g Thhalv10000816m.g Thhalv10008157m.g Thhalv10018278m.g Thhalv10006486m.g Thhalv10007568m.g Thhalv10025727m.g Thhalv10029106m.g Thhalv10028860m.g Thhalv10025209m.g Thhalv10010317m.g Thhalv10021023m.g
Thhalv10003267m.g Thhalv10014211m.g Thhalv10012686m.g Thhalv10022147m.g Thhalv10008818m.g Thhalv10005883m.g Thhalv10001936m.g Thhalv10008553m.g Thhalv10023875m.g Thhalv10015130m.g Thhalv10017570m.g Thhalv10006956m.g Thhalv10028567m.g Thhalv10008323m.g Thhalv10016598m.g Thhalv10003661m.g Thhalv10002071m.g Thhalv10003703m.g Thhalv10009692m.g Thhalv10010640m.g Thhalv10016725m.g Thhalv10028429m.g Thhalv10022468m.g Thhalv10026094m.g Thhalv10008648m.g
Thhalv10016805m.g Thhalv10002826m.g Thhalv10025542m.g Thhalv10009022m.g Thhalv10010616m.g Thhalv10002126m.g Thhalv10027888m.g Thhalv10015763m.g Thhalv10016986m.g Thhalv10009553m.g Thhalv10008793m.g Thhalv10006095m.g Thhalv10016187m.g Thhalv10028794m.g Thhalv10023686m.g Thhalv10022608m.g Thhalv10018725m.g Thhalv10013060m.g Thhalv10002631m.g Thhalv10023976m.g Thhalv10003574m.g Thhalv10007051m.g Thhalv10028909m.g Thhalv10011176m.g Thhalv10023485m.g
Thhalv10021603m.g Thhalv10016115m.g Thhalv10011430m.g Thhalv10004875m.g Thhalv10010336m.g Thhalv10003593m.g Thhalv10015013m.g Thhalv10016135m.g Thhalv10027818m.g Thhalv10024771m.g Thhalv10029090m.g Thhalv10009013m.g Thhalv10014724m.g Thhalv10005519m.g Thhalv10007965m.g Thhalv10009937m.g Thhalv10009723m.g Thhalv10011322m.g Thhalv10019542m.g Thhalv10028130m.g Thhalv10012209m.g Thhalv10011235m.g Thhalv10027116m.g Thhalv10006358m.g Thhalv10022519m.g
Thhalv10000279m.g Thhalv10029413m.g Thhalv10013100m.g Thhalv10005531m.g Thhalv10027857m.g Thhalv10006950m.g Thhalv10004318m.g Thhalv10000592m.g Thhalv10002925m.g Thhalv10021330m.g Thhalv10010959m.g Thhalv10028431m.g Thhalv10011206m.g Thhalv10011188m.g Thhalv10007516m.g Thhalv10001617m.g Thhalv10000707m.g Thhalv10016085m.g Thhalv10026373m.g Thhalv10001098m.g Thhalv10004176m.g Thhalv10020302m.g Thhalv10027272m.g Thhalv10028430m.g Thhalv10005464m.g
Thhalv10027442m.g Thhalv10011850m.g Thhalv10024241m.g Thhalv10028185m.g Thhalv10016870m.g Thhalv10008719m.g Thhalv10028846m.g Thhalv10021999m.g Thhalv10014402m.g Thhalv10028604m.g Thhalv10024332m.g Thhalv10016903m.g Thhalv10002032m.g Thhalv10019269m.g Thhalv10005884m.g Thhalv10022212m.g Thhalv10008849m.g Thhalv10010593m.g Thhalv10005881m.g Thhalv10025514m.g Thhalv10008149m.g Thhalv10007957m.g Thhalv10021751m.g Thhalv10020562m.g Thhalv10025113m.g
Thhalv10002870m.g Thhalv10011806m.g Thhalv10028993m.g Thhalv10009795m.g Thhalv10026930m.g Thhalv10000951m.g Thhalv10011244m.g Thhalv10018225m.g Thhalv10016446m.g Thhalv10014948m.g Thhalv10019399m.g Thhalv10026589m.g Thhalv10003622m.g Thhalv10014650m.g Thhalv10011712m.g Thhalv10017861m.g Thhalv10019972m.g Thhalv10010491m.g Thhalv10016396m.g Thhalv10015467m.g Thhalv10026677m.g Thhalv10002544m.g Thhalv10014876m.g Thhalv10023328m.g Thhalv10005363m.g
Thhalv10018610m.g Thhalv10011900m.g Thhalv10006244m.g Thhalv10021958m.g Thhalv10016240m.g Thhalv10011460m.g Thhalv10002448m.g Thhalv10008859m.g Thhalv10007714m.g Thhalv10005258m.g Thhalv10019009m.g Thhalv10017720m.g Thhalv10022720m.g Thhalv10021945m.g Thhalv10026679m.g Thhalv10018461m.g Thhalv10027273m.g Thhalv10027815m.g Thhalv10002455m.g Thhalv10008738m.g Thhalv10013438m.g Thhalv10016152m.g Thhalv10009644m.g Thhalv10004848m.g Thhalv10025430m.g
Thhalv10013841m.g Thhalv10007611m.g Thhalv10011537m.g Thhalv10026969m.g Thhalv10024830m.g Thhalv10009858m.g Thhalv10024234m.g Thhalv10012957m.g Thhalv10026572m.g Thhalv10006081m.g Thhalv10024110m.g Thhalv10006200m.g Thhalv10012183m.g Thhalv10003996m.g Thhalv10009208m.g Thhalv10005880m.g Thhalv10017537m.g Thhalv10024293m.g Thhalv10025607m.g Thhalv10001219m.g Thhalv10021994m.g Thhalv10001531m.g Thhalv10028298m.g Thhalv10006924m.g Thhalv10026316m.g
Thhalv10013477m.g Thhalv10020270m.g Thhalv10007107m.g Thhalv10028400m.g Thhalv10007464m.g Thhalv10017251m.g Thhalv10017649m.g Thhalv10019150m.g Thhalv10027468m.g Thhalv10018544m.g Thhalv10027585m.g Thhalv10002887m.g Thhalv10007822m.g Thhalv10005384m.g Thhalv10025814m.g Thhalv10021169m.g Thhalv10005667m.g Thhalv10022361m.g Thhalv10019818m.g Thhalv10015295m.g Thhalv10016610m.g Thhalv10020644m.g Thhalv10029252m.g Thhalv10017047m.g Thhalv10023378m.g
Thhalv10021406m.g Thhalv10002727m.g Thhalv10018976m.g Thhalv10004306m.g Thhalv10028668m.g Thhalv10027061m.g Thhalv10008732m.g Thhalv10011403m.g Thhalv10022121m.g Thhalv10010100m.g Thhalv10005852m.g Thhalv10026096m.g Thhalv10017578m.g Thhalv10001241m.g Thhalv10025008m.g Thhalv10023495m.g Thhalv10010678m.g Thhalv10027584m.g Thhalv10012502m.g Thhalv10000071m.g Thhalv10025933m.g Thhalv10013252m.g Thhalv10017862m.g Thhalv10002453m.g Thhalv10000476m.g
Thhalv10003966m.g Thhalv10003523m.g Thhalv10012879m.g Thhalv10021478m.g Thhalv10022588m.g Thhalv10008869m.g Thhalv10018064m.g Thhalv10029365m.g Thhalv10015230m.g Thhalv10009081m.g Thhalv10000671m.g Thhalv10013221m.g Thhalv10020369m.g Thhalv10029122m.g Thhalv10015626m.g Thhalv10003234m.g Thhalv10025816m.g Thhalv10008371m.g Thhalv10006063m.g Thhalv10010566m.g Thhalv10018036m.g Thhalv10027955m.g Thhalv10003038m.g Thhalv10001591m.g Thhalv10013519m.g
Thhalv10012272m.g Thhalv10004935m.g Thhalv10019043m.g Thhalv10025907m.g Thhalv10018264m.g Thhalv10028968m.g Thhalv10028155m.g Thhalv10018267m.g Thhalv10021850m.g Thhalv10027755m.g Thhalv10008334m.g Thhalv10026132m.g Thhalv10020676m.g Thhalv10019615m.g Thhalv10003333m.g Thhalv10002148m.g Thhalv10026505m.g Thhalv10023735m.g Thhalv10010675m.g Thhalv10009959m.g Thhalv10028133m.g Thhalv10018620m.g Thhalv10013786m.g Thhalv10006905m.g Thhalv10006272m.g
Thhalv10015066m.g Thhalv10002302m.g Thhalv10021890m.g Thhalv10013684m.g Thhalv10001702m.g Thhalv10024441m.g Thhalv10010371m.g Thhalv10000721m.g Thhalv10028852m.g Thhalv10018001m.g Thhalv10014437m.g Thhalv10022534m.g Thhalv10022611m.g Thhalv10021512m.g Thhalv10027960m.g Thhalv10004944m.g Thhalv10009067m.g Thhalv10008495m.g Thhalv10016311m.g Thhalv10001658m.g Thhalv10028845m.g Thhalv10008312m.g Thhalv10007014m.g Thhalv10025735m.g Thhalv10025390m.g
Thhalv10025559m.g Thhalv10025996m.g Thhalv10011494m.g Thhalv10026653m.g Thhalv10010251m.g Thhalv10019861m.g Thhalv10022113m.g Thhalv10023794m.g Thhalv10015918m.g Thhalv10016889m.g Thhalv10020259m.g Thhalv10003756m.g Thhalv10009054m.g Thhalv10023742m.g Thhalv10027920m.g Thhalv10025157m.g Thhalv10012572m.g Thhalv10024504m.g Thhalv10016893m.g Thhalv10025026m.g Thhalv10014808m.g Thhalv10018096m.g Thhalv10024655m.g Thhalv10009796m.g Thhalv10020182m.g
Thhalv10015469m.g Thhalv10000121m.g Thhalv10001437m.g Thhalv10027255m.g Thhalv10015348m.g Thhalv10025579m.g Thhalv10017036m.g Thhalv10018188m.g Thhalv10020156m.g Thhalv10012980m.g Thhalv10011682m.g Thhalv10028943m.g Thhalv10022885m.g Thhalv10019769m.g Thhalv10013444m.g Thhalv10002819m.g Thhalv10004073m.g Thhalv10008399m.g Thhalv10018055m.g Thhalv10020348m.g Thhalv10002434m.g Thhalv10001908m.g Thhalv10003245m.g Thhalv10029337m.g Thhalv10005877m.g
Thhalv10025896m.g Thhalv10014482m.g Thhalv10005988m.g Thhalv10004402m.g Thhalv10003205m.g Thhalv10020979m.g Thhalv10004338m.g Thhalv10028240m.g Thhalv10024985m.g Thhalv10011320m.g Thhalv10026085m.g Thhalv10022562m.g Thhalv10018222m.g Thhalv10019990m.g Thhalv10002517m.g Thhalv10012936m.g Thhalv10009292m.g Thhalv10017924m.g Thhalv10002599m.g Thhalv10005912m.g Thhalv10009017m.g Thhalv10020659m.g Thhalv10015280m.g Thhalv10014181m.g Thhalv10001603m.g
Thhalv10003934m.g Thhalv10005872m.g Thhalv10028888m.g Thhalv10015825m.g Thhalv10021618m.g Thhalv10016556m.g Thhalv10024681m.g Thhalv10014400m.g Thhalv10014282m.g Thhalv10022322m.g Thhalv10024010m.g Thhalv10027021m.g Thhalv10019534m.g Thhalv10019855m.g Thhalv10023335m.g Thhalv10019969m.g Thhalv10000632m.g Thhalv10015236m.g Thhalv10023145m.g Thhalv10023717m.g Thhalv10018151m.g Thhalv10013737m.g Thhalv10014143m.g Thhalv10006425m.g Thhalv10029242m.g
Thhalv10010734m.g Thhalv10026858m.g Thhalv10015368m.g Thhalv10011296m.g Thhalv10021220m.g Thhalv10018914m.g Thhalv10006247m.g Thhalv10029372m.g Thhalv10016156m.g Thhalv10026196m.g Thhalv10011802m.g Thhalv10014449m.g Thhalv10025482m.g Thhalv10023854m.g Thhalv10001457m.g Thhalv10026709m.g Thhalv10007429m.g Thhalv10014957m.g Thhalv10000920m.g Thhalv10026786m.g Thhalv10004421m.g Thhalv10024337m.g Thhalv10014304m.g Thhalv10024200m.g Thhalv10011477m.g
Thhalv10016257m.g Thhalv10018711m.g Thhalv10003327m.g Thhalv10017030m.g Thhalv10008675m.g Thhalv10002571m.g Thhalv10024250m.g Thhalv10003688m.g Thhalv10006609m.g Thhalv10026745m.g Thhalv10010815m.g Thhalv10022679m.g Thhalv10016726m.g Thhalv10006816m.g Thhalv10028920m.g Thhalv10028353m.g Thhalv10007908m.g Thhalv10017498m.g Thhalv10018286m.g Thhalv10026422m.g Thhalv10026581m.g Thhalv10028085m.g Thhalv10004308m.g Thhalv10015627m.g Thhalv10028628m.g
Thhalv10024040m.g Thhalv10008051m.g Thhalv10001319m.g Thhalv10016569m.g Thhalv10022380m.g Thhalv10029187m.g Thhalv10002064m.g Thhalv10007847m.g Thhalv10003886m.g Thhalv10009189m.g Thhalv10013691m.g Thhalv10000464m.g Thhalv10017837m.g Thhalv10001844m.g Thhalv10018832m.g Thhalv10015284m.g Thhalv10006550m.g Thhalv10004400m.g Thhalv10023767m.g Thhalv10017018m.g Thhalv10003534m.g Thhalv10021596m.g Thhalv10010658m.g Thhalv10021690m.g Thhalv10026464m.g
Thhalv10021590m.g Thhalv10003814m.g Thhalv10023042m.g Thhalv10014598m.g Thhalv10011490m.g Thhalv10027697m.g Thhalv10001572m.g Thhalv10017763m.g Thhalv10013407m.g Thhalv10010908m.g Thhalv10011801m.g Thhalv10025263m.g Thhalv10017797m.g Thhalv10004411m.g Thhalv10019207m.g Thhalv10014326m.g Thhalv10009366m.g Thhalv10017812m.g Thhalv10019613m.g Thhalv10024988m.g Thhalv10027763m.g Thhalv10007968m.g Thhalv10024031m.g Thhalv10020131m.g Thhalv10019685m.g
Thhalv10024149m.g Thhalv10007136m.g Thhalv10005148m.g Thhalv10015272m.g Thhalv10006097m.g Thhalv10008856m.g Thhalv10020757m.g Thhalv10018568m.g Thhalv10023110m.g Thhalv10028285m.g Thhalv10012338m.g Thhalv10002802m.g Thhalv10021422m.g Thhalv10005154m.g Thhalv10010870m.g Thhalv10023946m.g Thhalv10011334m.g Thhalv10007643m.g Thhalv10016365m.g Thhalv10028949m.g Thhalv10000301m.g Thhalv10029455m.g Thhalv10003693m.g Thhalv10002171m.g Thhalv10005369m.g
Thhalv10027519m.g Thhalv10019498m.g Thhalv10020675m.g Thhalv10001340m.g Thhalv10026527m.g Thhalv10022645m.g Thhalv10019578m.g Thhalv10022328m.g Thhalv10012486m.g Thhalv10021781m.g Thhalv10009273m.g Thhalv10017977m.g Thhalv10015196m.g Thhalv10023197m.g Thhalv10024576m.g Thhalv10014071m.g Thhalv10021586m.g Thhalv10014093m.g Thhalv10026514m.g Thhalv10008535m.g Thhalv10006901m.g Thhalv10014179m.g Thhalv10011586m.g Thhalv10010921m.g Thhalv10016537m.g
Thhalv10009758m.g Thhalv10015131m.g Thhalv10004351m.g Thhalv10007452m.g Thhalv10022161m.g Thhalv10019688m.g Thhalv10005593m.g Thhalv10010276m.g Thhalv10014463m.g Thhalv10019506m.g Thhalv10026594m.g Thhalv10008733m.g Thhalv10016374m.g Thhalv10012280m.g Thhalv10027306m.g Thhalv10006381m.g Thhalv10024225m.g Thhalv10022538m.g Thhalv10024632m.g Thhalv10010199m.g Thhalv10020942m.g Thhalv10020145m.g Thhalv10018977m.g Thhalv10008088m.g Thhalv10022174m.g
Thhalv10025335m.g Thhalv10004162m.g Thhalv10018935m.g Thhalv10008843m.g Thhalv10011835m.g Thhalv10020616m.g Thhalv10020290m.g Thhalv10026130m.g Thhalv10024073m.g Thhalv10011192m.g Thhalv10020962m.g Thhalv10014020m.g Thhalv10016765m.g Thhalv10020261m.g Thhalv10017534m.g Thhalv10026627m.g Thhalv10015741m.g Thhalv10011346m.g Thhalv10020920m.g Thhalv10024526m.g Thhalv10006728m.g Thhalv10007490m.g Thhalv10017328m.g Thhalv10012176m.g Thhalv10002692m.g
Thhalv10020600m.g Thhalv10007941m.g Thhalv10011602m.g Thhalv10013546m.g Thhalv10012451m.g Thhalv10023737m.g Thhalv10026209m.g Thhalv10011433m.g Thhalv10020094m.g Thhalv10001467m.g Thhalv10006382m.g Thhalv10025237m.g Thhalv10013211m.g Thhalv10010458m.g Thhalv10028879m.g Thhalv10018670m.g Thhalv10029238m.g Thhalv10018528m.g Thhalv10015966m.g Thhalv10007919m.g Thhalv10017130m.g Thhalv10021758m.g Thhalv10022427m.g Thhalv10020918m.g Thhalv10026502m.g
Thhalv10003642m.g Thhalv10023949m.g Thhalv10027782m.g Thhalv10001752m.g Thhalv10019064m.g Thhalv10018269m.g Thhalv10005196m.g Thhalv10012819m.g Thhalv10019170m.g Thhalv10029148m.g Thhalv10019999m.g Thhalv10010773m.g Thhalv10005078m.g Thhalv10000075m.g Thhalv10011415m.g Thhalv10015178m.g Thhalv10000073m.g Thhalv10008229m.g Thhalv10009002m.g Thhalv10026433m.g Thhalv10018335m.g Thhalv10003108m.g Thhalv10029054m.g Thhalv10013846m.g Thhalv10029339m.g
Thhalv10024922m.g Thhalv10024117m.g Thhalv10029282m.g Thhalv10025789m.g Thhalv10008456m.g Thhalv10026366m.g Thhalv10019035m.g Thhalv10027970m.g Thhalv10006175m.g Thhalv10002069m.g Thhalv10026831m.g Thhalv10022768m.g Thhalv10003155m.g Thhalv10024287m.g Thhalv10028038m.g Thhalv10016206m.g Thhalv10002279m.g Thhalv10017684m.g Thhalv10003250m.g Thhalv10005888m.g Thhalv10029212m.g Thhalv10007186m.g Thhalv10024390m.g Thhalv10019876m.g Thhalv10024396m.g
Thhalv10017481m.g Thhalv10026353m.g Thhalv10028989m.g Thhalv10004450m.g Thhalv10020777m.g Thhalv10004426m.g Thhalv10019651m.g Thhalv10000387m.g Thhalv10007228m.g Thhalv10024825m.g Thhalv10000819m.g Thhalv10028789m.g Thhalv10015798m.g Thhalv10003736m.g Thhalv10027543m.g Thhalv10016288m.g Thhalv10003745m.g Thhalv10013433m.g Thhalv10012726m.g Thhalv10000837m.g Thhalv10005399m.g Thhalv10028802m.g Thhalv10006428m.g Thhalv10013785m.g Thhalv10006027m.g
Thhalv10022707m.g Thhalv10001765m.g Thhalv10017237m.g Thhalv10018219m.g Thhalv10023851m.g Thhalv10001183m.g Thhalv10014183m.g Thhalv10005066m.g Thhalv10010059m.g Thhalv10005743m.g Thhalv10022963m.g Thhalv10022074m.g Thhalv10026779m.g Thhalv10014378m.g Thhalv10015306m.g Thhalv10017202m.g Thhalv10022321m.g Thhalv10022691m.g Thhalv10023006m.g Thhalv10015120m.g Thhalv10012130m.g Thhalv10005950m.g Thhalv10004927m.g Thhalv10007017m.g Thhalv10022531m.g
Thhalv10011177m.g Thhalv10009824m.g Thhalv10000988m.g Thhalv10027440m.g Thhalv10029017m.g Thhalv10020750m.g Thhalv10018148m.g Thhalv10009099m.g Thhalv10004263m.g Thhalv10006021m.g Thhalv10028404m.g Thhalv10029444m.g Thhalv10006843m.g Thhalv10029298m.g Thhalv10002485m.g Thhalv10022439m.g Thhalv10019309m.g Thhalv10006371m.g Thhalv10011118m.g Thhalv10018069m.g Thhalv10000003m.g Thhalv10013253m.g Thhalv10016215m.g Thhalv10010523m.g Thhalv10007026m.g
Thhalv10014866m.g Thhalv10024887m.g Thhalv10018109m.g Thhalv10014739m.g Thhalv10014033m.g Thhalv10021257m.g Thhalv10005940m.g Thhalv10016290m.g Thhalv10006539m.g Thhalv10010947m.g Thhalv10026115m.g Thhalv10027026m.g Thhalv10000302m.g Thhalv10019173m.g Thhalv10018890m.g Thhalv10013372m.g Thhalv10009597m.g Thhalv10020258m.g Thhalv10020249m.g Thhalv10006431m.g Thhalv10015044m.g Thhalv10024764m.g Thhalv10011681m.g Thhalv10002882m.g Thhalv10003311m.g
Thhalv10029249m.g Thhalv10013339m.g Thhalv10010303m.g Thhalv10018132m.g Thhalv10017189m.g Thhalv10010835m.g Thhalv10018108m.g Thhalv10025362m.g Thhalv10020970m.g Thhalv10000021m.g Thhalv10017050m.g Thhalv10024841m.g Thhalv10018616m.g Thhalv10028380m.g Thhalv10014119m.g Thhalv10022908m.g Thhalv10003209m.g Thhalv10004624m.g Thhalv10011240m.g Thhalv10010512m.g Thhalv10002629m.g Thhalv10013054m.g Thhalv10006894m.g Thhalv10007606m.g Thhalv10007955m.g
Thhalv10013685m.g Thhalv10028350m.g Thhalv10018063m.g Thhalv10025204m.g Thhalv10003747m.g Thhalv10022396m.g Thhalv10013587m.g Thhalv10028007m.g Thhalv10012309m.g Thhalv10010519m.g Thhalv10020896m.g Thhalv10020615m.g Thhalv10000586m.g Thhalv10013914m.g Thhalv10023306m.g Thhalv10003282m.g Thhalv10014824m.g Thhalv10029043m.g Thhalv10024872m.g Thhalv10020679m.g Thhalv10028861m.g Thhalv10021244m.g Thhalv10009805m.g Thhalv10017843m.g Thhalv10009808m.g
Thhalv10012801m.g Thhalv10024322m.g Thhalv10016487m.g Thhalv10016634m.g Thhalv10002971m.g Thhalv10027937m.g Thhalv10013528m.g Thhalv10003116m.g Thhalv10024843m.g Thhalv10019044m.g Thhalv10007020m.g Thhalv10025709m.g Thhalv10001887m.g Thhalv10027502m.g Thhalv10012579m.g Thhalv10004924m.g Thhalv10007394m.g Thhalv10002664m.g Thhalv10025570m.g Thhalv10015904m.g Thhalv10002605m.g Thhalv10028159m.g Thhalv10011404m.g Thhalv10001634m.g Thhalv10013273m.g
Thhalv10022763m.g Thhalv10023951m.g Thhalv10002079m.g Thhalv10020877m.g Thhalv10025707m.g Thhalv10022364m.g Thhalv10022857m.g Thhalv10015617m.g Thhalv10002808m.g Thhalv10003670m.g Thhalv10017516m.g Thhalv10013645m.g Thhalv10020859m.g Thhalv10028980m.g Thhalv10027488m.g Thhalv10019192m.g Thhalv10016212m.g Thhalv10005086m.g Thhalv10001627m.g Thhalv10000044m.g Thhalv10012264m.g Thhalv10024978m.g Thhalv10027573m.g Thhalv10007154m.g Thhalv10019455m.g
Thhalv10022533m.g Thhalv10008152m.g Thhalv10008926m.g Thhalv10007964m.g Thhalv10006708m.g Thhalv10011281m.g Thhalv10017165m.g Thhalv10023898m.g Thhalv10016441m.g Thhalv10016241m.g Thhalv10025174m.g Thhalv10023326m.g
